# Lipoic acid metabolism - Pseudomonas fuscovaginae
KEGG pathway pfuv00785
Organism: Pseudomonas fuscovaginae (Prokaryotes > Bacteria > other Gammaproteobacteria > Pseudomonas)
Genes are placed on KEGG's reference pathway by orthology. The organism may not use every step.
Only part of this genome's gene assignments is listed here.
Class: Metabolism > Metabolism of cofactors and vitamins

Pyruvate oxidation, pyruvate => acetyl-CoA (module M00307, complete in this genome)
1) Pyruvate + Thiamin diphosphate => 2-(alpha-Hydroxyethyl)thiamine diphosphate. Pyruvate + Thiamin diphosphate <=> 2-(alpha-Hydroxyethyl)thiamine diphosphate + CO2 (R00014, EC 1.2.4.1). Catalysed by pyruvate dehydrogenase E1 component: aceE (NLK61_02810), aceE (NLK61_10965), mdeB (NLK61_24385).
2) 2-(alpha-Hydroxyethyl)thiamine diphosphate + Enzyme N6-(lipoyl)lysine <=> [Dihydrolipoyllysine-residue acetyltransferase] S-acetyldihydrolipoyllysine + Thiamin diphosphate (R03270, EC 1.2.4.1). Catalysed by pyruvate dehydrogenase E1 component: aceE, mdeB.
3) [Dihydrolipoyllysine-residue acetyltransferase] S-acetyldihydrolipoyllysine => Acetyl-CoA + Enzyme N6-(dihydrolipoyl)lysine. Acetyl-CoA + Enzyme N6-(dihydrolipoyl)lysine <=> CoA + [Dihydrolipoyllysine-residue acetyltransferase] S-acetyldihydrolipoyllysine (R02569, EC 2.3.1.12). Catalysed by pyruvate dehydrogenase E2 component (dihydrolipoyllysine-residue acetyltransferase): aceF (NLK61_10970).
Alternative to steps 1-3: Pyruvate => Acetyl-CoA. Pyruvate + CoA + NAD+ <=> Acetyl-CoA + CO2 + NADH + H+ (R00209, EC 1.2.1.104). Catalysed by pyruvate dehydrogenase E1 component: aceE, mdeB; dihydrolipoyl dehydrogenase: lpdA (NLK61_03210), lpdA (NLK61_06005); pyruvate dehydrogenase E2 component (dihydrolipoyllysine-residue acetyltransferase): aceF.
4) Enzyme N6-(dihydrolipoyl)lysine <=> Enzyme N6-(lipoyl)lysine. Enzyme N6-(dihydrolipoyl)lysine + NAD+ <=> Enzyme N6-(lipoyl)lysine + NADH + H+ (R07618, EC 1.8.1.4). Catalysed by dihydrolipoyl dehydrogenase: lpdA.

Lipoic acid biosynthesis, plants and bacteria, octanoyl-ACP => dihydrolipoyl-E2/H (module M00881, complete in this genome)
1) Octanoyl-[acp] => [Lipoyl-carrier protein E2]-N6-octanoyl-L-lysine. Octanoyl-[acp] + Lipoyl-carrier protein E2 <=> [Lipoyl-carrier protein E2]-N6-octanoyl-L-lysine + Acyl-carrier protein (R12427, EC 2.3.1.181). Catalysed by lipoyl(octanoyl) transferase: lipB (NLK61_09725).
2) [Lipoyl-carrier protein E2]-N6-octanoyl-L-lysine => Enzyme N6-(dihydrolipoyl)lysine. [Lipoyl-carrier protein E2]-N6-octanoyl-L-lysine + [Fe-S] cluster scaffold protein carrying a [4Fe-4S]2+ cluster + 2 S-Adenosyl-L-methionine + 2 Reduced [2Fe-2S] ferredoxin + 8 H+ <=> Enzyme N6-(dihydrolipoyl)lysine + [Fe-S] cluster scaffold protein + 2 Hydrogen sulfide + 4 Fe2+ + 2 L-Methionine + 2 5'-Deoxyadenosine + 2 Oxidized [2Fe-2S] ferredoxin (R12423, EC 2.8.1.8). Catalysed by lipoyl synthase: lipA (NLK61_09720).
3) From the substrate of step 1: Octanoyl-[acp] => [Glycine cleavage system H]-N6-octanoyl-L-lysine. Octanoyl-[acp] + Glycine cleavage system H <=> [Glycine cleavage system H]-N6-octanoyl-L-lysine + Acyl-carrier protein (R12428, EC 2.3.1.181). Catalysed by lipoyl(octanoyl) transferase: lipB.
4) [Glycine cleavage system H]-N6-octanoyl-L-lysine => Dihydrolipoylprotein. [Glycine cleavage system H]-N6-octanoyl-L-lysine + [Fe-S] cluster scaffold protein carrying a [4Fe-4S]2+ cluster + 2 S-Adenosyl-L-methionine + 2 Reduced [2Fe-2S] ferredoxin + 8 H+ <=> Dihydrolipoylprotein + [Fe-S] cluster scaffold protein + 2 Hydrogen sulfide + 4 Fe2+ + 2 L-Methionine + 2 5'-Deoxyadenosine + 2 Oxidized [2Fe-2S] ferredoxin (R12424, EC 2.8.1.8). Catalysed by lipoyl synthase: lipA.

Glycine cleavage system (module M00621, complete in this genome)
1) Glycine + Lipoylprotein <=> [Protein]-S8-aminomethyldihydrolipoyllysine + CO2 (R03425, EC 1.4.4.2). Catalysed by glycine cleavage system P protein (glycine dehydrogenase): gcvP (NLK61_06935).
2) [Protein]-S8-aminomethyldihydrolipoyllysine + Tetrahydrofolate <=> Dihydrolipoylprotein + 5,10-Methylenetetrahydrofolate + Ammonia (R04125, EC 2.1.2.10). Catalysed by glycine cleavage system T protein (aminomethyltransferase): gcvT (NLK61_06945), gcvT (NLK61_14940).
3) Dihydrolipoylprotein <=> Lipoylprotein. Dihydrolipoylprotein + NAD+ <=> Lipoylprotein + NADH + H+ (R03815, EC 1.8.1.4). Catalysed by dihydrolipoyl dehydrogenase: lpdA.
4) From the substrate of step 2: Glycine + Tetrahydrofolate => Ammonia + 5,10-Methylenetetrahydrofolate. Glycine + Tetrahydrofolate + NAD+ <=> 5,10-Methylenetetrahydrofolate + Ammonia + CO2 + NADH + H+ (R01221, EC 1.4.1.27). Catalysed by glycine cleavage system P protein (glycine dehydrogenase): gcvP; dihydrolipoyl dehydrogenase: lpdA; glycine cleavage system T protein (aminomethyltransferase): gcvT; glycine cleavage system H protein: gcvH (NLK61_06930), gcvH (NLK61_14945).

Further reactions
Links Enzyme N6-(dihydrolipoyl)lysine + 2-Methylpropanoyl-CoA and [Dihydrolipoyllysine-residue (2-methylpropanoyl)transferase] S-(2-methylpropanoyl)dihydrolipoyllysine. 2-Methylpropanoyl-CoA + Enzyme N6-(dihydrolipoyl)lysine <=> CoA + [Dihydrolipoyllysine-residue (2-methylpropanoyl)transferase] S-(2-methylpropanoyl)dihydrolipoyllysine (R02662, EC 2.3.1.168). Catalysed by 2-oxoisovalerate dehydrogenase E2 component (dihydrolipoyl transacylase): NLK61_03205.
Links Enzyme N6-(dihydrolipoyl)lysine + (S)-2-Methylbutanoyl-CoA and [Dihydrolipoyllysine-residue (2-methylpropanoyl)transferase] S-(2-methylbutanoyl)dihydrolipoyllysine. (S)-2-Methylbutanoyl-CoA + Enzyme N6-(dihydrolipoyl)lysine <=> CoA + [Dihydrolipoyllysine-residue (2-methylpropanoyl)transferase] S-(2-methylbutanoyl)dihydrolipoyllysine (R03174, EC 2.3.1.168). Catalysed by 2-oxoisovalerate dehydrogenase E2 component (dihydrolipoyl transacylase): NLK61_03205.
Links Enzyme N6-(dihydrolipoyl)lysine + 3-Methylbutanoyl-CoA and [Dihydrolipoyllysine-residue (2-methylpropanoyl)transferase] S-(3-methylbutanoyl)dihydrolipoyllysine. 3-Methylbutanoyl-CoA + Enzyme N6-(dihydrolipoyl)lysine <=> CoA + [Dihydrolipoyllysine-residue (2-methylpropanoyl)transferase] S-(3-methylbutanoyl)dihydrolipoyllysine (R04097, EC 2.3.1.168). Catalysed by 2-oxoisovalerate dehydrogenase E2 component (dihydrolipoyl transacylase): NLK61_03205.
[Dihydrolipoyllysine-residue succinyltransferase] S-glutaryldihydrolipoyllysine => Enzyme N6-(dihydrolipoyl)lysine + Glutaryl-CoA. Glutaryl-CoA + Enzyme N6-(dihydrolipoyl)lysine <=> CoA + [Dihydrolipoyllysine-residue succinyltransferase] S-glutaryldihydrolipoyllysine (R02571, EC 2.3.1.61). Catalysed by 2-oxoglutarate dehydrogenase E2 component (dihydrolipoamide succinyltransferase): odhB (NLK61_06010).
[Dihydrolipoyllysine-residue succinyltransferase] S-succinyldihydrolipoyllysine => Succinyl-CoA + Enzyme N6-(dihydrolipoyl)lysine. Succinyl-CoA + Enzyme N6-(dihydrolipoyl)lysine <=> CoA + [Dihydrolipoyllysine-residue succinyltransferase] S-succinyldihydrolipoyllysine (R02570, EC 2.3.1.61). Catalysed by 2-oxoglutarate dehydrogenase E2 component (dihydrolipoamide succinyltransferase): odhB.

Modules complete in this genome
Glycine cleavage system (M00621)
Pyruvate oxidation, pyruvate => acetyl-CoA (M00307)
Lipoic acid biosynthesis, plants and bacteria, octanoyl-ACP => dihydrolipoyl-E2/H (M00881)
